Organism: Erigeron canadensis
Source: MapMan bin assignment (PLAZA 5.0)

Genes assigned to this bin (5):
ECA233G1260, ECA236G0018, ECA236G2933, ECA240G3733, ECA240G4287

MapMan bin: Multi-process regulation > Rop-GTPase regulatory system > guanine nucleotide dissociation inhibitor (RopGDI)
Identifier: 27.4.4
Parent bin: Multi-process regulation > Rop-GTPase regulatory system
